Unassigned in Streptococcus lutetiensis ERR2230054
Subsystem of AGORA2 Streptococcus lutetiensis ERR2230054, a genome-scale metabolic model of Streptococcus lutetiensis ERR2230054, version 2.01. It holds 3 reactions and 2 genes.

reaction | equation | compartment | EC | gene rule | PMID
r0339: ATP:(R)-Glycerate 3-Phosphotransferase Ec:2.7.1.31 | ATP + D-glycerate => 3-Phospho-D-glycerate + ADP + H+ | cytosol | 2.7.1.31 | ERR2230054.contigs.RAST.CDS.2225 | -
r0422: Isocitrate:NADP+ Oxidoreductase (Decarboxylating) Ec:1.1.1.42 | Isocitrate + NADP+ <=> oxalatosuccinate(3-) + H+ + NADPH | cytosol | 1.1.1.42 | ERR2230054.contigs.RAST.CDS.947 | -
r0082: Oxalosuccinate:NADP+ Oxidoreductase (Decarboxylating) Ec:1.1.1.42 | oxalatosuccinate(3-) + H+ => 2-Oxoglutarate + CO2 | cytosol | 1.1.1.42 | ERR2230054.contigs.RAST.CDS.947 | -